AMP biosynthesis via de novo pathway in Finegoldia magna ATCC 29328

Class: Purine metabolism. Proteins placed by automatic annotation (unreviewed entries).

Sub-pathway: AMP from IMP
Step 2 of 2: adenylosuccinate lyase (EC 4.3.2.2). Genes: FMG_1358 (B0S336)
  N(6)-(1,2-dicarboxyethyl)-AMP = fumarate + AMP [RHEA:16853]
  (2S)-2-[5-amino-1-(5-phospho-beta-D-ribosyl)imidazole-4-carboxamido]succinate = 5-amino-1-(5-phospho-beta-D-ribosyl)imidazole-4-carboxamide + fumarate [RHEA:23920]
